Target: Vrk3
Organism: Mus musculus (translated from human by orthology)
Evidence: text mining, prediction, high-throughput screens or automatic expansion of pathway diagrams; not curated as such by hand
Identifier: Q8K3G5
Protein name: Serine/threonine-protein kinase VRK3

Text-mined or predicted regulation:
1. Anxa1 (Annexin A1) acts on Vrk3 [REACH; PMID 27346674]
2. Transcription factors without a cited paper, each regulates transcription of Vrk3: Creb1, E2f4, Elf1, Irf2, Nfya, Nfyb, Nr2c2, Six5, Srf, Thap1, Usf2, Zbtb11, Znf143 [ReMap, DoRothEA confidence D]; Ctcf, Esr1, Fos, Foxa1, Foxp1, Hnf4a, Spi1, Tfap2c, Znf263 [PAZAR, DoRothEA confidence D]; E2f6, Nrf1 [ENCODE-proximal]; Ets1, Vdr [PAZAR, ReMap, DoRothEA confidence B]; Hsf1 [ENCODE-proximal, ReMap, DoRothEA confidence D]; Rfx1 [ARACNe-GTEx, JASPAR, ReMap, DoRothEA confidence B]; Stat1 [ENCODE-proximal, PAZAR, DoRothEA confidence D]
3. Phosphorylation at Ser108 by Anxa1 [REACH; PMID 27346674]